Gut microbiome atlas model msp_1151: Propanoate metabolism
Organism: unclassified Succinivibrionaceae (metagenomic species pangenome msp_1151)
5 reactions.
The model file names no subsystems; reactions are grouped by the subsystem or pathway that their identifiers have in BiGG, VMH, KEGG or MetaCyc, so a group may be only a fragment of its pathway.

1. (2S,3R)-3-Hydroxybutane-1,2,3-tricarboxylate hydro-lyase, EC 4.2.1.99
   Methylisocitrate <=> H2O + cis-2-Methylaconitate  (cytosol)

2. Acetyl-CoA:formate C-acetyltransferase, EC 2.3.1.54
   CoA + 2-Oxobutyrate => Formate + Propionyl-CoA  (cytosol)

3. acetyl-CoA:phosphate acetyltransferase, EC 2.3.1.8
   Phosphate + H+ + Propionyl-CoA <=> CoA + Propionyl phosphate  (cytosol)

4. ATP:acetate phosphotransferase, EC 2.7.2.1, 2.7.2.15
   ADP + Propionyl phosphate => ATP + H+ + Propionate  (cytosol)

5. 2-oxobutanoate:ferredoxin 2-oxidoreductase (CoA-propanoylating), EC 1.2.7.1, 1.2.7.2
   CoA + 2-Oxobutyrate + 2 Oxidizedferredoxin <=> CO2 + 2 H+ + Propionyl-CoA + 2 Reducedferredoxin  (cytosol)